DTDP-L-rhamnose biosynthesis in Litoreibacter albidus

Class: Carbohydrate biosynthesis. Proteins placed by automatic annotation (unreviewed entries).

Member: dTDP-4-dehydrorhamnose 3,5-epimerase (EC 5.1.3.13). Genes: SAMN04488001_3547 (A0A1H3CT02)
  dTDP-4-dehydro-6-deoxy-alpha-D-glucose = dTDP-4-dehydro-beta-L-rhamnose [RHEA:16969]
Member: dTDP-4-dehydrorhamnose reductase (EC 1.1.1.133). Genes: SAMN04488001_3545 (A0A1H3CSQ5)
  dTDP-beta-L-rhamnose + NADP(+) = dTDP-4-dehydro-beta-L-rhamnose + NADPH + H(+) [RHEA:21796]
